Cutin, suberine and wax biosynthesis - Rhodoferax sediminis CHu59-6-5
KEGG pathway rhf00073
Organism: Rhodoferax sediminis CHu59-6-5 (Prokaryotes > Bacteria > Betaproteobacteria > Rhodoferax)
The steps and any description are KEGG's general ones. This genome's genes are matched to them by orthology.
Class: Metabolism > Lipid metabolism

## Reactions
- Long-chain acyl-CoA + Primary alcohol => Wax ester. Long-chain acyl-CoA + Long-chain alcohol <=> CoA + Wax ester (R13459, EC 2.3.1.75). Catalysed by wax synthase / diacylglycerol O-acyltransferase: EUB48_18975, EUB48_19115.
- Long-chain acyl-CoA => Long-chain alcohol. Long-chain acyl-CoA + 2 NADPH + 2 H+ <=> Long-chain alcohol + 2 NADP+ + CoA (R10104, EC 1.2.1.84). Catalysed by alcohol-forming fatty acyl-CoA reductase: EUB48_18955.
